Tryptophan metabolism - Campylobacter vulpis
KEGG pathway cvu00380
Organism: Campylobacter vulpis (Prokaryotes > Bacteria > Campylobacterota > Campylobacter)
Projected from a reference pathway through KEGG orthologs, so not all of it need apply to this organism.
Only part of this genome's gene assignments is listed here.
Class: Metabolism > Amino acid metabolism

## Reactions
  3-Indoleacetonitrile => Indole-3-acetate. 3-Indoleacetonitrile + 2 H2O <=> Indole-3-acetate + Ammonia (R03093, EC 3.5.5.1). Catalysed by nitrilase: CVULP_1234.
  Acetoacetyl-CoA => Acetyl-CoA. 2 Acetyl-CoA <=> CoA + Acetoacetyl-CoA (R00238, EC 2.3.1.9). Catalysed by acetyl-CoA C-acetyltransferase: CVULP_0568.
